Homologous recombination - Humibacter sp. BT305
KEGG pathway hum03440
Organism: Humibacter sp. BT305 (Prokaryotes > Bacteria > Actinomycetota > Humibacter)
Derived from the reference map by orthology, which does not show that the pathway is active here.
Class: Genetic Information Processing > Replication and repair

Genes:
DVJ78_14500: single-stranded DNA-binding protein [K03111]
ssb (DVJ78_02615): single-stranded DNA-binding protein [K03111]
DVJ78_02495: DNA replication/repair protein RecF [K03629]
DVJ78_10855: DNA repair protein RecO [K03584]
DVJ78_06970: recombination protein RecR [K06187]
recA (DVJ78_14080): recombinase RecA [K03553]
DVJ78_11655: DNA polymerase I [K02335; EC 2.7.7.7]
DVJ78_11370: Holliday junction branch migration protein RuvA [K03550]
DVJ78_11375: Holliday junction branch migration DNA helicase RuvB [K03551; EC 5.6.2.4]
DVJ78_11365: crossover junction endodeoxyribonuclease RuvC [K01159; EC 3.1.21.10]
DVJ78_08935: ATP-dependent DNA helicase RecG [K03655; EC 5.6.2.4]
DVJ78_12885: DNA polymerase III subunit alpha [K02337; EC 2.7.7.7]
DVJ78_02505: DNA polymerase III subunit beta [K02338; EC 2.7.7.7]
holA (DVJ78_14205): DNA polymerase III subunit delta [K02340; EC 2.7.7.7]
DVJ78_07585: DNA polymerase III subunit delta' [K02341; EC 2.7.7.7]
DVJ78_11930: 3'-5' exonuclease [K02342; EC 2.7.7.7]
DVJ78_05480: 3'-5' exonuclease [K02342; EC 2.7.7.7]
DVJ78_11540: primosomal protein N' [K04066; EC 5.6.2.4]
